Peptidoglycan recycling in Candidatus Methylospira mobilis

Class: Cell wall biogenesis. Proteins placed by automatic annotation (unreviewed entries).

Member: anhydro-N-acetylmuramic acid kinase (EC 2.7.1.170). Genes: anmK (F6R98_07845, A0A5Q0BP90)
  1,6-anhydro-N-acetyl-beta-muramate + ATP + H2O = N-acetyl-D-muramate 6-phosphate + ADP + H(+) [RHEA:24952]
Member: UDP-N-acetylmuramate L-alanyl-gamma-D-glutamyl-meso-2,6-diaminoheptanedioate ligase (EC 6.3.2.45). Genes: mpl (F6R98_07870, A0A5Q0BK53)
  UDP-N-acetyl-alpha-D-muramate + L-alanyl-gamma-D-glutamyl-meso-2,6-diaminopimelate + ATP = UDP-N-acetyl-alpha-D-muramoyl-L-alanyl-gamma-D-glutamyl-meso-2,6-diaminopimelate + ADP + phosphate + H(+) [RHEA:29563]
Other members. Genes: nagZ (F6R98_13915, A0A5Q0BPK4)
